AMP biosynthesis via salvage pathway in Phocoenobacter uteri

Class: Purine metabolism. Proteins placed by automatic annotation (unreviewed entries).

Sub-pathway: AMP from ADP
Step 1 of 1: adenylate kinase (EC 2.7.4.3). Genes: adk (NCTC12872_01085, A0A379C9W1)
  AMP + ATP = 2 ADP [RHEA:12973]

Sub-pathway: AMP from adenine
Step 1 of 1: adenine phosphoribosyltransferase (EC 2.4.2.7). Genes: apt (NCTC12872_00649, A0A379C8P8)
  AMP + diphosphate = 5-phospho-alpha-D-ribose 1-diphosphate + adenine [RHEA:16609]
